Fatty acids biosynthesis in Herbaspirillum seropedicae SmR1

Genome GCF_000143225.1 (Betaproteobacteria); 15 of 15 orthologous groups present.

- AccA, Acetyl-CoA carboxylase alpha subunit (COG0825; EC 6.4.1.2): HSERO_RS09340 (WP_013233874.1, 326 aa)
- AccB, Biotin carboxyl carrier protein (COG0511): HSERO_RS01930 (WP_013232434.1, 157 aa), HSERO_RS20545 (WP_013236041.1, 82 aa)
- AccC, Biotin carboxylase (COG0439; EC 6.3.4.14): HSERO_RS01925 (WP_013232433.1, 459 aa)
- AccD, Acetyl-CoA carboxylase beta subunit (COG0777; EC 6.4.1.2): HSERO_RS13455 (WP_013234656.1, 298 aa), HSERO_RS16465 (WP_013235235.1, 289 aa)
- FabD, Malonyl CoA-acyl carrier protein transacylase (COG0331; EC 2.3.1.39): HSERO_RS09600 (WP_013233923.1, 310 aa), HSERO_RS13435 (WP_013234652.1, 314 aa)
- FabH, 3-oxoacyl-[acyl-carrier-protein] synthase III (COG0332; EC 2.3.1.41;EC 2.3.1.180): HSERO_RS09595 (WP_013233922.1, 328 aa), HSERO_RS21040 (WP_013236134.1, 314 aa)
- FabG, 3-oxoacyl-[acyl-carrier-protein] reductase (COG1028; EC 1.1.1.100): HSERO_RS02535 (WP_013232548.1, 249 aa), HSERO_RS02915 (WP_013232619.1, 241 aa), HSERO_RS02925 (WP_013232621.1, 244 aa), HSERO_RS04630 (WP_013232956.1, 254 aa), HSERO_RS05210 (WP_013233071.1, 261 aa), HSERO_RS05240 (WP_013233077.1, 258 aa), HSERO_RS05340 (WP_013233097.1, 241 aa), HSERO_RS05480 (WP_013233122.1, 264 aa), HSERO_RS05565 (WP_013233137.1, 249 aa), HSERO_RS05890 (WP_013233201.1, 252 aa), HSERO_RS06265 (WP_013233268.1, 260 aa), HSERO_RS06350 (WP_013233284.1, 250 aa), HSERO_RS06565 (WP_041310353.1, 262 aa), HSERO_RS06765 (WP_013233369.1, 247 aa), HSERO_RS08965 (WP_041311708.1, 249 aa), HSERO_RS09605 (WP_013233924.1, 251 aa), HSERO_RS11255 (WP_013234231.1, 252 aa), HSERO_RS12375 (WP_013234453.1, 261 aa), HSERO_RS12770 (WP_013234532.1, 257 aa), HSERO_RS12955 (WP_013234562.1, 249 aa), HSERO_RS14075 (WP_013234776.1, 262 aa), HSERO_RS15035 (WP_013234955.1, 246 aa), HSERO_RS16605 (WP_013235260.1, 253 aa), HSERO_RS17235 (WP_013235386.1, 261 aa), HSERO_RS17460 (WP_041311099.1, 249 aa), HSERO_RS18540 (WP_013235655.1, 245 aa), HSERO_RS18690 (WP_041312208.1, 286 aa), HSERO_RS19050 (WP_013235755.1, 266 aa), HSERO_RS19055 (WP_013235756.1, 256 aa), HSERO_RS19365 (WP_013235816.1, 254 aa), HSERO_RS19455 (WP_013235830.1, 257 aa), HSERO_RS19730 (WP_013235881.1, 264 aa), HSERO_RS20035 (WP_013235940.1, 254 aa), HSERO_RS21730 (WP_013236271.1, 260 aa), HSERO_RS22000 (WP_013236319.1, 255 aa), HSERO_RS22235 (WP_013236368.1, 708 aa), HSERO_RS22305 (WP_013236382.1, 249 aa), HSERO_RS22475 (WP_013236416.1, 263 aa), HSERO_RS22905 (WP_013236502.1, 255 aa)
- FabA, 3-hydroxymyristoyl/3-hydroxydecanoyl-[acyl carrier protein] dehydratase (COG0764; EC 4.2.1.59): HSERO_RS10930 (WP_006462531.1, 154 aa), HSERO_RS18490 (WP_013235646.1, 586 aa)
- FabI, Enoyl-[acyl-carrier-protein] reductase (COG0623; EC 1.3.1.9): HSERO_RS12025 (WP_013234384.1, 255 aa), HSERO_RS17150 (WP_013235368.1, 260 aa)
- FabB, 3-oxoacyl-[acyl-carrier-protein] synthase (COG0304; EC 2.3.1.41): HSERO_RS09615 (WP_013233925.1, 413 aa), HSERO_RS18530 (WP_013235654.1, 399 aa), HSERO_RS18545 (WP_013235656.1, 414 aa)
- PaaJ, Acetyl-CoA acetyltransferase (COG0183; EC 2.3.1.9): HSERO_RS01180 (WP_013232287.1, 391 aa), HSERO_RS01265 (WP_013232304.1, 398 aa), HSERO_RS04635 (WP_013232957.1, 400 aa), HSERO_RS19070 (WP_013235760.1, 393 aa), HSERO_RS19990 (WP_013235931.1, 400 aa), HSERO_RS20030 (WP_013235939.1, 417 aa), HSERO_RS20660 (WP_013236063.1, 401 aa)
- FadB, 3-hydroxyacyl-CoA dehydrogenase (COG1250; EC 1.1.1.35): HSERO_RS01260 (WP_041309986.1, 795 aa), HSERO_RS20645 (WP_013236060.1, 512 aa), HSERO_RS22630 (WP_013236448.1, 323 aa)
- CaiD, Enoyl-CoA hydratase/carnithine racemase (COG1024; EC 4.2.1.17;EC 4.2.1.149): HSERO_RS01260 (WP_041309986.1, 795 aa), HSERO_RS01270 (WP_171941746.1, 254 aa), HSERO_RS01610 (WP_013232373.1, 386 aa), HSERO_RS04120 (WP_049788046.1, 262 aa), HSERO_RS12745 (WP_013234527.1, 260 aa), HSERO_RS15435 (WP_013235032.1, 269 aa), HSERO_RS18840 (WP_013235714.1, 263 aa), HSERO_RS19405 (WP_013235819.1, 258 aa), HSERO_RS20020 (WP_013235937.1, 259 aa), HSERO_RS20640 (WP_013236059.1, 263 aa), HSERO_RS20665 (WP_013236064.1, 262 aa)
- CaiA, Acyl-CoA dehydrogenase (COG1960; EC 1.3.99.-): HSERO_RS01255 (WP_013232302.1, 596 aa), HSERO_RS04640 (WP_013232958.1, 382 aa), HSERO_RS04690 (WP_013232968.1, 415 aa), HSERO_RS04790 (WP_013232987.1, 419 aa), HSERO_RS04905 (WP_013233011.1, 550 aa), HSERO_RS06755 (WP_013233367.1, 386 aa), HSERO_RS07490 (WP_013233507.1, 394 aa), HSERO_RS07565 (WP_013233522.1, 594 aa), HSERO_RS12750 (WP_013234528.1, 386 aa), HSERO_RS14055 (WP_013234771.1, 388 aa), HSERO_RS18135 (WP_013235575.1, 824 aa), HSERO_RS20070 (WP_013235947.1, 591 aa), HSERO_RS23440 (WP_013236604.1, 394 aa), HSERO_RS23790 (WP_013236666.1, 421 aa), HSERO_RS23795 (WP_013236667.1, 411 aa)
- AcpP, Acyl carrier protein (COG0236): HSERO_RS09610 (WP_006463505.1, 79 aa), HSERO_RS11905 (WP_013234360.1, 932 aa), HSERO_RS13830 (WP_041310867.1, 83 aa), HSERO_RS18475 (WP_013235643.1, 87 aa), HSERO_RS18480 (WP_013235644.1, 92 aa)
